Pathway: Chlorocyclohexane and chlorobenzene degradation - Gordonia jinghuaiqii
KEGG pathway gji00361
Organism: Gordonia jinghuaiqii (Prokaryotes > Bacteria > Actinomycetota > Gordonia)
Projected from a reference pathway through KEGG orthologs, so not all of it need apply to this organism.
Class: Metabolism > Xenobiotics biodegradation and metabolism

## Reactions
- Chloroacetic acid => Glycolate. Chloroacetic acid + H2O <=> Glycolate + Hydrochloric acid (R05287, EC 3.8.1.2). Catalysed by 2-haloacid dehalogenase: H1R19_02145.
- 4-Chlorocatechol => 3-Chloro-cis,cis-muconate. 4-Chlorocatechol + Oxygen <=> 3-Chloro-cis,cis-muconate (R04258, EC 1.13.11.1). Catalysed by catechol 1,2-dioxygenase: catA (H1R19_07495), catA (H1R19_19975).
- Tetrachlorocatechol => Tetrachloro-cis,cis-muconate. Tetrachlorocatechol + Oxygen <=> Tetrachloro-cis,cis-muconate (R09134, EC 1.13.11.1). Catalysed by catechol 1,2-dioxygenase: catA.
